Pentose and glucuronate interconversions in unclassified Ruminococcus (metagenomic species pangenome msp_0717)
Subsystem of Gut microbiome atlas model msp_0717, a genome-scale metabolic model of unclassified Ruminococcus (metagenomic species pangenome msp_0717). It holds 6 reactions.
The model file names no subsystems; reactions are grouped by the subsystem or pathway that their identifiers have in BiGG, VMH, KEGG or MetaCyc, so a group may be only a fragment of its pathway.

1. UDPglucose:NAD+ oxidoreductase, EC 1.1.1.22
   H2O + 2 NAD + UDP-glucose => 2 NADH + 3 H+ + UDPglucuronate  (cytosol)

2. D-xylose:NADP+ 1-oxidoreductase, EC 1.1.1.179
   NADP + Xylose <=> NADPH + H+ + D-Xylonolactone  (cytosol)

3. D-Xylose ketol-isomerase, EC 5.3.1.5
   Xylose <=> D-Lyxulose  (cytosol)

4. ATP:D-xylulose 5-phosphotransferase, EC 2.7.1.17
   ATP + D-Lyxulose => ADP + D-Xylulose5-phosphate  (cytosol)

5. ATP:L-rhamnulose 1-phosphotransferase, EC 2.7.1.5
   ATP + L-Lyxulose <=> ADP + L-Xylulose 1-phosphate  (cytosol)

6. beta-D-Glucuronoside glucuronosohydrolase, EC 3.2.1.31
   H2O + Glucuronide => Alcohol + Glucuronate  (cytosol)